Lipoprotein biosynthesis (diacylglyceryl transfer) in Nonomuraea polychroma

Class: Protein modification. Proteins placed by automatic annotation (unreviewed entries).

Member: phosphatidylglycerol--prolipoprotein diacylglyceryl transferase (EC 2.5.1.145). Genes: lgt (EDD27_1930, A0A438M1Q7), lgt (EDD27_2363, A0A438M3B1)
  L-cysteinyl-[prolipoprotein] + a 1,2-diacyl-sn-glycero-3-phospho-(1'-sn-glycerol) = an S-1,2-diacyl-sn-glyceryl-L-cysteinyl-[prolipoprotein] + sn-glycerol 1-phosphate + H(+) [RHEA:56712]
